A KEGG organism pathway
Organism: Stutzerimonas balearica (Prokaryotes > Bacteria > other Gammaproteobacteria > Stutzerimonas)
The steps and any description are KEGG's general ones. This genome's genes are matched to them by orthology.

## Reactions
1D-myo-Inositol 3-phosphate => myo-Inositol. 1D-myo-Inositol 3-phosphate + H2O <=> myo-Inositol + Orthophosphate (R01187, EC 3.1.3.25). Catalysed by myo-inositol-1(or 4)-monophosphatase: CL52_05990, CL52_12765.
Inositol 1-phosphate => myo-Inositol. Inositol 1-phosphate + H2O <=> myo-Inositol + Orthophosphate (R01185, EC 3.1.3.25). Catalysed by myo-inositol-1(or 4)-monophosphatase: CL52_05990, CL52_12765.
3-Oxopropanoate => Acetyl-CoA. 3-Oxopropanoate + CoA + NAD+ <=> Acetyl-CoA + CO2 + NADH + H+ (R00705, EC 1.2.1.18, 1.2.1.27). Catalysed by malonate-semialdehyde dehydrogenase (acetylating) / methylmalonate-semialdehyde dehydrogenase: CL52_10050, CL52_02280.
3-Oxopropanoate => Acetyl-CoA. 3-Oxopropanoate + CoA + NADP+ <=> Acetyl-CoA + CO2 + NADPH + H+ (R00706, EC 1.2.1.18). Catalysed by malonate-semialdehyde dehydrogenase (acetylating) / methylmalonate-semialdehyde dehydrogenase: CL52_10050, CL52_02280.
Glycerone phosphate => D-Glyceraldehyde 3-phosphate. D-Glyceraldehyde 3-phosphate <=> Glycerone phosphate (R01015, EC 5.3.1.1). Catalysed by triosephosphate isomerase (TIM): CL52_04475.
myo-Inositol 4-phosphate => myo-Inositol. myo-Inositol 4-phosphate + H2O <=> myo-Inositol + Orthophosphate (R01186, EC 3.1.3.25). Catalysed by myo-inositol-1(or 4)-monophosphatase: CL52_05990, CL52_12765.
Phytic acid => D-myo-Inositol 1,2,4,5,6-pentakisphosphate. Phytic acid + H2O <=> D-myo-Inositol 1,2,4,5,6-pentakisphosphate + Orthophosphate (R03371, EC 3.1.3.8). Catalysed by 3-phytase: CL52_09350.

## Compounds on the reference map, across all species
Acetyl-CoA; D-Glucose 6-phosphate; Glycerone phosphate; D-Glyceraldehyde 3-phosphate; myo-Inositol; D-Glucuronate; 3-Oxopropanoate; D-Tagaturonate; 1,2-Diacyl-sn-glycerol; 2,4,6/3,5-Pentahydroxycyclohexanone; Inositol 1-phosphate; 1-Phosphatidyl-D-myo-inositol; Phytic acid; 1D-myo-Inositol 1,4-bisphosphate; 1D-myo-Inositol 1,3,4-trisphosphate; D-myo-Inositol 1,4,5-trisphosphate; 1D-myo-Inositol 1,3,4,5-tetrakisphosphate; 1-Phosphatidyl-1D-myo-inositol 4-phosphate; 1D-myo-Inositol 1,3,4,5,6-pentakisphosphate; myo-Inositol 4-phosphate; D-Bornesitol; L-Bornesitol; 1D-myo-Inositol 3-phosphate; D-myo-Inositol 1,3-bisphosphate; D-myo-Inositol 3,4-bisphosphate; 3D-3,5/4-Trihydroxycyclohexane-1,2-dione; 1D-myo-Inositol 1,3,4,6-tetrakisphosphate; 1D-myo-Inositol 3,4,5,6-tetrakisphosphate; 1-Phosphatidyl-1D-myo-inositol 3-phosphate; D-myo-Inositol 1,2,4,5,6-pentakisphosphate; Inositol 1,2,3,5,6-pentakisphosphate; 1-Phosphatidyl-D-myo-inositol 4,5-bisphosphate; Phosphatidylinositol-3,4,5-trisphosphate; scyllo-Inositol; 2-Deoxy-5-keto-D-gluconic acid; 2-Deoxy-5-keto-D-gluconic acid 6-phosphate; 1-Phosphatidyl-1D-myo-inositol 3,4-bisphosphate; 1D-myo-Inositol 1,4,5,6-tetrakisphosphate; 1-Phosphatidyl-1D-myo-inositol 3,5-bisphosphate; 1-Phosphatidyl-1D-myo-inositol 5-phosphate; 5-Deoxy-D-glucuronate; CDP-1L-myo-inositol; Bis(1L-myo-inositol)-3,1'-phosphate 1-phosphate; 1D-chiro-Inositol; 1-Keto-D-chiro-inositol; 3-Dehydro-scyllo-inosose; 5-Dehydro-L-gluconate

The pathway described above: Inositol phosphate metabolism - Stutzerimonas balearica
KEGG pathway pbm00562
Class: Metabolism > Carbohydrate metabolism

## Related pathways
Glycolysis / Gluconeogenesis; Citrate cycle (TCA cycle); Pentose and glucuronate interconversions; Glycerophospholipid metabolism
